Carbohydrate-active enzymes of one genome, by CAZy family (locus or protein name [GenBank protein]).
Glycoside Hydrolases (GH) in 20 proteins; GlycosylTransferases (GT) in 23 proteins; Carbohydrate Esterases (CE) in 2 proteins; Carbohydrate-Binding Modules (CBM) in 5 proteins

GH3
  H044120014_00932 (Ybbd_1) [SFZ38181.1]
  H044120014_01260 (Ybbd_2) [SFZ39643.1]
GH5
  H044120014_01963 (CelC) [SFZ42943.1]
GH13
  H044120014_01708 [SFZ41751.1]
  H044120014_01706 [SFZ41743.1]
  H044120014_02725 [SFZ46410.1]
GH15
  H044120014_00480 [SFZ36240.1]
GH18
  H044120014_02318 (ChiA) [SFZ44475.1]
  H044120014_01164 (ChiD) [SFZ39216.1]
GH23
  H044120014_00717 (SlT) [SFZ37347.1]
GH23+CBM50+CBM50
  H044120014_01172 (Mltd_1) [SFZ39244.1]
GH23+CBM50+CBM50+CBM50
  H044120014_01320 (Mltd_2) [SFZ39918.1]
GH37
  H044120014_01917 (TreA) [SFZ42744.1]
GH73
  H044120014_01295 (FlgJ) [SFZ39803.1]
GH102
  H044120014_02742 (Mlta_2) [SFZ46482.1]
  H044120014_02056 (Mlta_1) [SFZ43316.1]
GH103
  H044120014_03121 (Mltb_2) [SFZ48277.1]
  H044120014_01909 (Mltb_1) [SFZ42708.1]
GHnc
  H044120014_01427 [SFZ40368.1]
  H044120014_01529 [SFZ40857.1]
GT2
  H044120014_02671 (YfdH) [SFZ46164.1]
  H044120014_00829 (Wbbl_1) [SFZ37770.1]
  H044120014_01423 (ArnC) [SFZ40352.1]
  H044120014_00830 (Wbbl_2) [SFZ37774.1]
  H044120014_00867 [SFZ37919.1]
GT4
  H044120014_03158 [SFZ48432.1]
  H044120014_03096 (PimA) [SFZ48162.1]
  H044120014_03156 [SFZ48425.1]
  H044120014_01663 (MgtA) [SFZ41524.1]
GT9
  H044120014_02887 (RfaQ) [SFZ47178.1]
GT19
  H044120014_01388 (Lpxb_1) [SFZ40200.1]
  H044120014_03152 (Lpxb_2) [SFZ48405.1]
GT28
  H044120014_00856 (MurG) [SFZ37885.1]
GT30
  H044120014_02441 (WaaA) [SFZ45160.1]
GT32
  H044120014_02041 [SFZ43252.1]
GT51
  H044120014_00973 (MrcA) [SFZ38360.1]
  H044120014_01699 (PbpD) [SFZ41698.1]
GT88
  H044120014_01385 [SFZ40192.1]
  H044120014_03056 [SFZ47984.1]
  H044120014_01507 [SFZ40751.1]
GT119
  H044120014_02806 (FtsW) [SFZ46771.1]
  H044120014_01391 (MrdB) [SFZ40221.1]
GT121
  H044120014_00868 [SFZ37922.1]
CE4
  H044120014_01668 [SFZ41546.1]
CE11
  H044120014_02799 (LpxC) [SFZ46738.1]
CBM50
  H044120014_02787 [SFZ46675.1]
  H044120014_01310 (NlpD) [SFZ39866.1]
  H044120014_02891 (AmiC) [SFZ47197.1]

Together, these records describe Legionella pneumophila ST62.